Pathway: Ribosome biogenesis in eukaryotes - Nocardia sputorum
KEGG pathway nspu03008
Organism: Nocardia sputorum (Prokaryotes > Bacteria > Actinomycetota > Nocardia)
Derived from the reference map by orthology, which does not show that the pathway is active here.
Class: Genetic Information Processing > Translation

Ribosomes are the cellular factories responsible for making proteins. In eukaryotes, ribosome biogenesis involves the production and correct assembly of four rRNAs and about 80 ribosomal proteins. It requires hundreds of factors not present in the mature particle. In the absence of these proteins, ribosome biogenesis is stalled and cell growth is terminated even under optimal growth conditions. The primary pre-rRNA transcript is assembled into the 90S pre-ribosome, which contains both 40S and 60S assembly factors. Within this complex, the pre-rRNA is cleaved. pre-60S ribosomes are subjected to several sequential processing steps in the nucleoplasm involving numerous assembly intermediates before it is exported to the cytoplasm and matured into the 60S ribosomal subunit. The pre-40S ribosome is matured to the small ribosomal subunit in the cytoplasm by cleavage.

## Genes
- rnc (IFM12276_14650): ribonuclease 3 [K03685; EC 3.1.26.3]
- orn (IFM12276_49960): oligoribonuclease [K13288; EC 3.1.-.-]
